Pathway: Terpenoid backbone biosynthesis - Pecten maximus (king scallop)
KEGG pathway pmax00900
Organism: Pecten maximus (king scallop) (Eukaryotes > Animals > other Protostomes > Mollusks)
The steps and any description are KEGG's general ones. This genome's genes are matched to them by orthology.
Class: Metabolism > Metabolism of terpenoids and polyketides

C5 isoprenoid biosynthesis, mevalonate pathway (module M00095, complete in this genome)
1) Acetyl-CoA <=> Acetoacetyl-CoA. 2 Acetyl-CoA <=> CoA + Acetoacetyl-CoA (R00238, EC 2.3.1.9). Catalysed by acetyl-CoA C-acetyltransferase: 117327269, 117328023.
2) Acetoacetyl-CoA + Acetyl-CoA => (S)-3-Hydroxy-3-methylglutaryl-CoA. (S)-3-Hydroxy-3-methylglutaryl-CoA + CoA <=> Acetyl-CoA + H2O + Acetoacetyl-CoA (R01978, EC 2.3.3.10). Catalysed by hydroxymethylglutaryl-CoA synthase: 117325166.
3) (S)-3-Hydroxy-3-methylglutaryl-CoA => (R)-Mevalonate. (R)-Mevalonate + CoA + 2 NADP+ <=> (S)-3-Hydroxy-3-methylglutaryl-CoA + 2 NADPH + 2 H+ (R02082, EC 1.1.1.34). Catalysed by hydroxymethylglutaryl-CoA reductase (NADPH): 117334622.
4) (R)-Mevalonate => (R)-5-Phosphomevalonate. ATP + (R)-Mevalonate <=> ADP + (R)-5-Phosphomevalonate (R02245, EC 2.7.1.36). Catalysed by mevalonate kinase: 117332956, 117332970.
5) (R)-5-Phosphomevalonate => (R)-5-Diphosphomevalonate. ATP + (R)-5-Phosphomevalonate <=> ADP + (R)-5-Diphosphomevalonate (R03245, EC 2.7.4.2). Catalysed by phosphomevalonate kinase: 117334960.
6) (R)-5-Diphosphomevalonate => Isopentenyl diphosphate. ATP + (R)-5-Diphosphomevalonate <=> ADP + Orthophosphate + Isopentenyl diphosphate + CO2 (R01121, EC 4.1.1.33). Catalysed by diphosphomevalonate decarboxylase: 117337409.
7) Isopentenyl diphosphate <=> Dimethylallyl diphosphate (R01123, EC 5.3.3.2). Catalysed by isopentenyl-diphosphate Delta-isomerase: 117343101.

C10-C20 isoprenoid biosynthesis, non-plant eukaryotes (module M00367, complete in this genome)
1) Dimethylallyl diphosphate + Isopentenyl diphosphate => Geranyl diphosphate. Dimethylallyl diphosphate + Isopentenyl diphosphate <=> Diphosphate + Geranyl diphosphate (R01658, EC 2.5.1.1). Catalysed by farnesyl diphosphate synthase: 117336513; geranylgeranyl diphosphate synthase, type III: 117325439.
2) Geranyl diphosphate + Isopentenyl diphosphate => trans,trans-Farnesyl diphosphate. Geranyl diphosphate + Isopentenyl diphosphate <=> Diphosphate + trans,trans-Farnesyl diphosphate (R02003, EC 2.5.1.10). Catalysed by farnesyl diphosphate synthase: 117336513; geranylgeranyl diphosphate synthase, type III: 117325439.
3) trans,trans-Farnesyl diphosphate + Isopentenyl diphosphate => Geranylgeranyl diphosphate. trans,trans-Farnesyl diphosphate + Isopentenyl diphosphate <=> Diphosphate + Geranylgeranyl diphosphate (R02061, EC 2.5.1.29). Catalysed by geranylgeranyl diphosphate synthase, type III: 117325439.

Further reactions
Isopentenyl phosphate => Isopentenyl diphosphate. ATP + Isopentenyl phosphate <=> ADP + Isopentenyl diphosphate (R10093, EC 2.7.4.26). Catalysed by isopentenyl phosphate kinase: 117343856.
trans,trans-Farnesyl diphosphate => ditrans,polycis-Polyprenyl diphosphate. trans,trans-Farnesyl diphosphate + n Isopentenyl diphosphate <=> ditrans,polycis-Polyprenyl diphosphate + n Diphosphate (R05556, EC 2.5.1.87). Catalysed by ditrans,polycis-polyprenyl diphosphate synthase: 117327186; dehydrodolichyl diphosphate syntase complex subunit NUS1: 117326933.
trans,trans-Farnesyl diphosphate => all-trans-Decaprenyl diphosphate. trans,trans-Farnesyl diphosphate + 7 Isopentenyl diphosphate <=> all-trans-Decaprenyl diphosphate + 7 Diphosphate (R09249, EC 2.5.1.91). Catalysed by decaprenyl-diphosphate synthase subunit 1: 117314622; decaprenyl-diphosphate synthase subunit 2: 117327933.
trans,trans-Farnesyl diphosphate => S-Farnesyl protein. trans,trans-Farnesyl diphosphate + Protein-cysteine <=> S-Farnesyl protein + Diphosphate (R09844, EC 2.5.1.58). Catalysed by protein farnesyltransferase subunit beta: 117323475; protein farnesyltransferase/geranylgeranyltransferase type-1 subunit alpha: 117339444.
S-Farnesyl protein => Protein C-terminal S-farnesyl-L-cysteine. S-Farnesyl protein + H2O <=> Protein C-terminal S-farnesyl-L-cysteine + Peptide (R09845, EC 3.4.24.84). Catalysed by STE24 endopeptidase: 117327382; intramembrane prenyl-peptidase: 117323751.
Protein C-terminal S-farnesyl-L-cysteine => Protein C-terminal S-farnesyl-L-cysteine methyl ester. S-Adenosyl-L-methionine + Protein C-terminal S-farnesyl-L-cysteine <=> S-Adenosyl-L-homocysteine + Protein C-terminal S-farnesyl-L-cysteine methyl ester (R04496, EC 2.1.1.100). Catalysed by protein-S-isoprenylcysteine O-methyltransferase: 117345408.
Farnesylcysteine => 2-trans,6-trans-Farnesal. Farnesylcysteine + Oxygen + H2O <=> 2-trans,6-trans-Farnesal + L-Cysteine + Hydrogen peroxide (R09562, EC 1.8.3.5, 1.8.3.6). Catalysed by prenylcysteine oxidase / farnesylcysteine lyase: 117335498.

Modules complete in this genome
C10-C20 isoprenoid biosynthesis, non-plant eukaryotes (M00367)
C5 isoprenoid biosynthesis, mevalonate pathway (M00095)
